Lipoprotein biosynthesis (signal peptide cleavage) in Acinetobacter bouvetii DSM 14964 = CIP 107468

Class: Protein modification. Proteins placed by automatic annotation (unreviewed entries).

Other members. Genes: lspA (F941_00054, N9DUK3)
